Terpenoid backbone biosynthesis in Staphylothermus marinus F1
Subsystem of KBase model GCF_000015945.1, a genome-scale metabolic model of Staphylothermus marinus F1. It holds 10 reactions and 4 genes.
The model file names no subsystems; reactions are grouped by the subsystem or pathway that their identifiers have in BiGG, VMH, KEGG or MetaCyc, so a group may be only a fragment of its pathway.

reaction | equation | compartment | EC | gene rule | PMID
(R)-Mevalonate:NADP+ oxidoreductase (CoA acylating) | 2 NADPH + 2 H+ + HMG-CoA → 2 NADP + CoA + Mevalonic acid | cytosol | 1.1.1.34 | - | -
ATP:(R)-mevalonate 5-phosphotransferase | ATP + Mevalonic acid ⇌ ADP + H+ + 5-phosphomevalonate | cytosol | 2.7.1.36 | mvk | -
ATP:(R)-5-phosphomevalonate phosphotransferase | ATP + H+ + 5-phosphomevalonate → ADP + 5-diphosphomevalonate | cytosol | 2.7.4.2 | - | -
ATP:(R)-5-diphosphomevalonate carboxy-lyase (adding ATP; isopentenyl-diphosphate-forming) | ATP + 5-diphosphomevalonate → ADP + Phosphate + CO2 + Isopentenyldiphosphate | cytosol | 4.1.1.33 | - | -
trans,trans-Farnesyl-diphosphate:isopentenyl-diphosphate farnesyltranstransferase | Isopentenyldiphosphate + Farnesyldiphosphate → PPi + H+ + Geranylgeranyl diphosphate | cytosol | 2.5.1.29 | SMAR_RS02495 | -
Isopentenyl-diphosphate delta3-delta2-isomerase | Isopentenyldiphosphate ⇌ DMAPP | cytosol | 5.3.3.2 | SMAR_RS03020 or fni | -
Dimethylallyl-diphosphate:isopentenyl-diphosphate | Isopentenyldiphosphate + DMAPP → PPi + H+ + Geranyldiphosphate | cytosol | 2.5.1.1 | SMAR_RS02495 | -
Geranyl-diphosphate:isopentenyl-diphosphate geranyltrans-transferase | Isopentenyldiphosphate + Geranyldiphosphate → PPi + H+ + Farnesyldiphosphate | cytosol | 2.5.1.10 | SMAR_RS02495 | -
(2E,6E)-farnesyl-diphosphate:isopentenyl-diphosphate farnesyltranstransferase (adding 3 isopentenyl units) | 3 Isopentenyldiphosphate + Farnesyldiphosphate → 3 PPi + 3 H+ + all-trans-Hexaprenyl diphosphate | cytosol | 2.5.1.83 | - | -
Undecaprenyl diphosphate synthase | 8 Isopentenyldiphosphate + Farnesyldiphosphate → 8 PPi + 8 H+ + Bactoprenyl diphosphate | cytosol | 2.5.1.31 | - | -